Pathway: Acarbose and validamycin biosynthesis - Ruminococcus torques
KEGG pathway rto00525
Organism: Ruminococcus torques (Prokaryotes > Bacteria > Clostridia > Mediterraneibacter)
Derived from the reference map by orthology, which does not show that the pathway is active here.
Class: Metabolism > Biosynthesis of other secondary metabolites

Reactions:
  D-Glucose 1-phosphate => dTDP-glucose. dTTP + D-Glucose 1-phosphate <=> Diphosphate + dTDP-glucose (R02328, EC 2.7.7.24). Catalysed by glucose-1-phosphate thymidylyltransferase: RTO_27070.
  dTDP-glucose => dTDP-4-oxo-6-deoxy-D-glucose. dTDP-glucose <=> dTDP-4-oxo-6-deoxy-D-glucose + H2O (R06513, EC 4.2.1.46). Catalysed by dTDP-glucose 4,6-dehydratase: RTO_27080.
